DNA replication in Fluviicoccus keumensis

Class: Genetic information processing. Proteins placed by automatic annotation (unreviewed entries).

Member: ribonucleoside-diphosphate reductase (EC 1.17.4.1). Genes: EV700_0460 (A0A4Q7ZA97), EV700_0462 (A0A4Q7ZCA5)
  a 2'-deoxyribonucleoside 5'-diphosphate + [thioredoxin]-disulfide + H2O = a ribonucleoside 5'-diphosphate + [thioredoxin]-dithiol [RHEA:23252]
